MapMan bin: Nucleotide metabolism > purines > ribonucleotide (RN) anabolism > phosphoribosyldiphosphate 5-amidotransferase
Species: Solanum tuberosum
Database: MapMan bin assignment (PLAZA 5.0)
Identifier: 6.1.1.1
Parent bin: Nucleotide metabolism > purines > ribonucleotide (RN) anabolism

Genes assigned to this bin (2):
- LOC102598888 (amidophosphoribosyltransferase, chloroplastic-like)
- PGSC0003DMG400038943
